One subsystem of EMBL GEMs Pelosinus fermentans JBW45, a genome-scale metabolic model of Pelosinus fermentans JBW45: 15 reactions and 12 genes.
The model file names no subsystems; reactions are grouped by the subsystem or pathway that their identifiers have in BiGG, VMH, KEGG or MetaCyc, so a group may be only a fragment of its pathway.

reaction | equation | compartment | EC | gene rule | PMID
Arabinose reductase | L-Arabinose + H+ + NADPH <-> NADP+ + L Arabinitol | cytosol | 1.1.1.2, 1.1.1.21 | WP_007956896.1 | -
Beta glucosidase  cellobiose | H2O + Cellobiose -> 2 D-Glucose | extracellular space | 3.2.1.21, 3.2.1.74 | WP_036681392.1 | -
Beta glucosidase  methyl alpha D glucoside | H2O + Alpha Methyl D glucoside -> D-Glucose + Methanol | extracellular space | 3.2.1.21 | WP_036681392.1 | -
Beta glucosidase | H2O + Beta Methylglucoside -> D-Glucose + Methanol | extracellular space | 3.2.1.21 | WP_036681392.1 | -
FORAMD | H2O + Formamide -> Formate + Ammonium | cytosol | 3.5.1.49 | - | -
Galactarate dehydratase | D Galactarate -> H2O + 5 Dehydro 4 deoxy D glucarate | cytosol | 4.2.1.42 | WP_007953941.1 | -
5 dehydro 4 deoxyglucarate aldolase | 5 Dehydro 4 deoxy D glucarate -> Pyruvate + 2 Hydroxy 3 oxopropanoate | cytosol | 4.1.2.20 | - | -
2 hydroxy 3 oxopropionate reductase  NAD | (R)-Glycerate + NAD+ <-> H+ + NADH + 2 Hydroxy 3 oxopropanoate | cytosol | 1.1.1, 1.1.1.60 | - | -
Glucarate dehydratase | D-Glucarate -> H2O + 5 Dehydro 4 deoxy D glucarate | cytosol | 4.2.1.40 | WP_007959350.1 | -
Gluconokinase | ATP + D Gluconate -> 6-Phospho-D-gluconate + ADP + H+ | cytosol | 2.7.1.12 | WP_007955173.1 | -
Alpha N arabinofuranosidase | 3 H2O + Alpha L Arabinan -> 3 L-Arabinose | extracellular space | - | WP_007955254.1 | -
Maltodextrin glucosidase  dextrin | 2 H2O + Dextrin -> 2 D-Glucose | cytosol | - | WP_007954476.1 | -
Salicin 6 phosphate glucohydrolase | H2O + Salicin 6-phosphate -> D-Glucose 6-phosphate + 2 Hydroxymethyl phenol | cytosol | 3.2.1.86 | WP_007955133.1 or WP_036681392.1 | -
Succinate dehydrogenase | FADH2 [cytosol] + 2 H+ [extracellular space] + Menaquinone 7 [cytosol] -> FAD [cytosol] + 2 H+ [cytosol] + Menaquinol 7 [cytosol] | several | - | WP_007959645.1 and WP_007959646.1 and WP_007959647.1 | -
Tartrate decarboxylase | H+ + L-tartrate -> CO2 + (R)-Glycerate | cytosol | 4.1.1.73 | WP_007954457.1 | -

Genes: WP_007956896.1, WP_036681392.1, WP_007953941.1, WP_007959350.1, WP_007955173.1, WP_007955254.1, WP_007954476.1, WP_007955133.1, WP_007959645.1, WP_007959646.1, WP_007959647.1, WP_007954457.1

Subsystem: Carbohydrates and related molecules